A KEGG organism pathway
Organism: Actinomyces massiliensis (Prokaryotes > Bacteria > Actinomycetota > Actinomyces)
Projected from a reference pathway through KEGG orthologs, so not all of it need apply to this organism.

## Genes
- secD (QU670_08990): protein translocase subunit SecD [K03072]
- secF (QU670_08985): protein translocase subunit SecF [K03074]
- secE (QU670_03305): preprotein translocase subunit SecE [K03073]
- secG (QU670_08325): preprotein translocase subunit SecG [K03075]
- secY (QU670_03685): preprotein translocase subunit SecY [K03076]
- QU670_08995: preprotein translocase subunit YajC [K03210]
- yidC (QU670_00035): membrane protein insertase YidC [K03217]
- secA (QU670_10955): preprotein translocase subunit SecA [K03070; EC 7.4.2.8]
- ftsY (QU670_05100): signal recognition particle-docking protein FtsY [K03110]
- ffh (QU670_05125): signal recognition particle protein [K03106; EC 3.6.5.4]
- tatA (QU670_08585): Sec-independent protein translocase subunit TatA [K03116]
- tatC (QU670_08580): twin-arginine translocase subunit TatC [K03118]

The pathway described above: Bacterial secretion system - Actinomyces massiliensis
KEGG pathway amas03070
Class: Environmental Information Processing > Membrane transport
